# Tryptophan metabolism - Shinella sp. HZN7
KEGG pathway shz00380
Organism: Shinella sp. HZN7 (Prokaryotes > Bacteria > Alphaproteobacteria > Shinella)
Genes are placed on KEGG's reference pathway by orthology. The organism may not use every step.
Class: Metabolism > Amino acid metabolism

## Reactions
  L-Formylkynurenine => L-Kynurenine. L-Formylkynurenine + H2O <=> Formate + L-Kynurenine (R01959, EC 3.5.1.9). Catalysed by arylformamidase: shn_16205.
  5-Hydroxy-L-tryptophan => Serotonin. 5-Hydroxy-L-tryptophan <=> Serotonin + CO2 (R02701, EC 4.1.1.28). Catalysed by aromatic-L-amino-acid/L-tryptophan decarboxylase: shn_28130.
  L-Tryptophan => Tryptamine. L-Tryptophan <=> Tryptamine + CO2 (R00685, EC 4.1.1.105, 4.1.1.28). Catalysed by aromatic-L-amino-acid/L-tryptophan decarboxylase: shn_28130.
  3-Hydroxyanthranilate => Cinnavalininate. 2 3-Hydroxyanthranilate + 4 Oxygen <=> Cinnavalininate + 2 Superoxide + 2 Hydrogen peroxide + 2 H+ (R02670, EC 1.11.1.21, 1.11.1.6). Catalysed by catalase: shn_29940; catalase-peroxidase: shn_10685.
  Indole-3-acetaldehyde => Indole-3-acetate. Indole-3-acetaldehyde + NAD+ + H2O <=> Indole-3-acetate + NADH + H+ (R02678, EC 1.2.1.3). Catalysed by aldehyde dehydrogenase (NAD+): shn_17265.
  (Indol-3-yl)acetamide => Indole-3-acetate. (Indol-3-yl)acetamide + H2O <=> Indole-3-acetate + Ammonia (R03096, EC 3.5.1.4). Catalysed by amidase: shn_26220, amiE (shn_10805), shn_11170.
  3-Indoleacetonitrile => (Indol-3-yl)acetamide. (Indol-3-yl)acetamide <=> 3-Indoleacetonitrile + H2O (R04020, EC 4.2.1.84). Catalysed by nitrile hydratase subunit alpha: shn_11025; nitrile hydratase subunit beta: shn_11020.
  Formylanthranilate => Anthranilate. Formylanthranilate + H2O <=> Formate + Anthranilate (R00988, EC 3.5.1.9). Catalysed by arylformamidase: shn_16205.
  2-Oxoadipate => Glutaryl-CoA. 2-Oxoadipate + CoA + NAD+ <=> Glutaryl-CoA + CO2 + NADH + H+ (R01933, EC 1.2.1.-). Catalysed by dihydrolipoyl dehydrogenase: shn_09735, shn_32685, shn_18595, shn_22410; 2-oxoglutarate dehydrogenase E2 component (dihydrolipoamide succinyltransferase): shn_18620, shn_22405.
  Glutaryl-CoA => Crotonoyl-CoA. Glutaryl-CoA + Electron-transferring flavoprotein <=> Crotonoyl-CoA + Reduced electron-transferring flavoprotein + CO2 (R02488, EC 1.3.8.6). Catalysed by glutaryl-CoA dehydrogenase: shn_05760.
  Crotonoyl-CoA => (S)-3-Hydroxybutanoyl-CoA. (S)-3-Hydroxybutanoyl-CoA <=> Crotonoyl-CoA + H2O (R03026, EC 4.2.1.17). Catalysed by enoyl-CoA hydratase: shn_22395; 3-hydroxyacyl-CoA dehydrogenase / enoyl-CoA hydratase / 3-hydroxybutyryl-CoA epimerase: shn_00690.
  (S)-3-Hydroxybutanoyl-CoA => Acetoacetyl-CoA. (S)-3-Hydroxybutanoyl-CoA + NAD+ <=> Acetoacetyl-CoA + NADH + H+ (R01975, EC 1.1.1.35). Catalysed by 3-hydroxyacyl-CoA dehydrogenase / enoyl-CoA hydratase / 3-hydroxybutyryl-CoA epimerase: shn_00690.
  Acetoacetyl-CoA => Acetyl-CoA. 2 Acetyl-CoA <=> CoA + Acetoacetyl-CoA (R00238, EC 2.3.1.9). Catalysed by acetyl-CoA C-acetyltransferase: shn_19355, shn_32710, shn_00695, shn_04140, shn_20360.
  5-Hydroxy-N-formylkynurenine => 5-Hydroxykynurenine. 5-Hydroxy-N-formylkynurenine + H2O <=> 5-Hydroxykynurenine + Formate (R04911, EC 3.5.1.9). Catalysed by arylformamidase: shn_16205.
  5-Hydroxykynurenine => 5-Hydroxykynurenamine. 5-Hydroxykynurenamine + CO2 <=> 5-Hydroxykynurenine (R04909, EC 4.1.1.28). Catalysed by aromatic-L-amino-acid/L-tryptophan decarboxylase: shn_28130.
  5-Hydroxyindoleacetaldehyde => 5-Hydroxyindoleacetate. 5-Hydroxyindoleacetaldehyde + NAD+ + H2O <=> 5-Hydroxyindoleacetate + H+ + NADH (R04903, EC 1.2.1.3). Catalysed by aldehyde dehydrogenase (NAD+): shn_17265.
